Organism: Sphingomonas paeninsulae. Proteins placed by automatic annotation (unreviewed entries).

Member: 4-hydroxybenzoate polyprenyltransferase (EC 2.5.1.39). Genes: ubiA (D3Y57_12615, A0A494TGT6)
  all-trans-octaprenyl diphosphate + 4-hydroxybenzoate = 4-hydroxy-3-(all-trans-octaprenyl)benzoate + diphosphate [RHEA:27782]
Member: 2-methoxy-6-polyprenyl-1,4-benzoquinol methylase (EC 2.1.1.201); demethylmenaquinone methyltransferase (EC 2.1.1.163). Genes: ubiE (D3Y57_08285, A0A494TF67)
  a 2-methoxy-6-(all-trans-polyprenyl)benzene-1,4-diol + S-adenosyl-L-methionine = a 5-methoxy-2-methyl-3-(all-trans-polyprenyl)benzene-1,4-diol + S-adenosyl-L-homocysteine + H(+) [RHEA:28286]
  a 2-demethylmenaquinol + S-adenosyl-L-methionine = a menaquinol + S-adenosyl-L-homocysteine + H(+) [RHEA:42640]
Member: 3-demethylubiquinol 3-O-methyltransferase (EC 2.1.1.64); 2-polyprenyl-6-hydroxyphenol methylase (EC 2.1.1.222). Genes: ubiG (D3Y57_11720, A0A494TL18)
  a 3-demethylubiquinol + S-adenosyl-L-methionine = a ubiquinol + S-adenosyl-L-homocysteine + H(+) [RHEA:44380]
  a 3-(all-trans-polyprenyl)benzene-1,2-diol + S-adenosyl-L-methionine = a 2-methoxy-6-(all-trans-polyprenyl)phenol + S-adenosyl-L-homocysteine + H(+) [RHEA:31411]
Member: 3-demethoxyubiquinol 3-hydroxylase (EC 1.14.99.60). Genes: coq7 (D3Y57_13210, A0A494TH20)
  a 5-methoxy-2-methyl-3-(all-trans-polyprenyl)benzene-1,4-diol + AH2 + O2 = a 3-demethylubiquinol + A + H2O [RHEA:50908]
Other members. Genes: D3Y57_12235 (A0A494TB40), ubiB (D3Y57_08290, A0A494TLH9)

Pathway: ubiquinone biosynthesis (cofactor biosynthesis) in Sphingomonas paeninsulae.
